One subsystem of AGORA2 Streptococcus thermophilus ND03, a genome-scale metabolic model of Streptococcus thermophilus ND03, version 2.01: 7 reactions and 6 genes.

1. N-acetylglutamate synthase, EC 2.3.1.1
   Acetyl-CoA + L-glutamate → N-acetyl-L-glutamate(2-) + CoA + H+  (cytosol)
   Genes: 767463.3.496_19_1.peg or 767463.3.496_19_1.peg
   MetaNetX MNXR30582

2. Acetylornithine deacetylase, reversible, EC 3.5.1.14, 3.5.1.16
   N(2)-acetyl-L-ornithine + H2O ⇌ Acetate + Ornithine  (cytosol)
   Genes: 767463.3.498_8.peg
   MetaNetX MNXR30607

3. ornithine carbamoyltransferase, EC 2.1.3.3
   Carbamoyl phosphate + Ornithine ⇌ L-citrulline + H+ + phosphate  (cytosol)
   Genes: 767463.3.643_21.peg
   MetaNetX MNXR51003

4. Ornithine Decarboxylase, EC 4.1.1.17
   H+ + Ornithine → CO2 + Putrescine  (cytosol)
   Genes: STND_RS01395 or H0506_RS01395 [WP_014607943.1]
   Rhea 22967; KEGG R00670; MetaNetX MNXR102209

5. Spermidine Synthase, EC 2.5.1.16
   S-Adenosylmethioninamine + Putrescine → 5-Methylthioadenosine + H+ + Spermidine  (cytosol)
   KEGG R01920; MetaNetX MNXR95860

6. N-acetyl-g-glutamyl-phosphate reductase, EC 1.2.1.38
   2-acetamido-5-oxopentanoate + NADP+ + phosphate ⇌ N-acetyl-L-gamma-glutamyl phosphate(3-) + H+ + NADPH  (cytosol)
   Genes: 767463.3.497_5.peg
   MetaNetX MNXR571

7. L-Glutamate 5-Semialdehyde Dehydratase (Spontaneous)
   L-Glutamate 5-semialdehyde → 1-Pyrroline-5-carboxylate + H2O + H+  (cytosol)
   Rhea 28237; KEGG R03314; MetaNetX MNXR99897

Genes: 767463.3.496_19_1.peg, 767463.3.498_8.peg, 767463.3.497_5.peg, 767463.3.643_21.peg, STND_RS01395, H0506_RS01395

Subsystem: Urea cycle